ABC transporters - Ignavibacterium album
KEGG pathway ial02010
Organism: Ignavibacterium album (Prokaryotes > Bacteria > Ignavibacteriota > Ignavibacterium)
Projected from a reference pathway through KEGG orthologs, so not all of it need apply to this organism.
Class: Environmental Information Processing > Membrane transport

## Interactions and regulation (reference wiring, genes placed by orthology)
- Orthophosphate is linked to the complex of pstB + pstA + pstC + pstS (relation type not given).
- Lipoprotein is linked to the complex of IALB_1505 [lolD] + IALB_1506 [lolC_E_F]/IALB_1507 [lolC_E_F] (relation type not given).
- Lipopolysaccharide is linked to the complex of lptB + IALB_0788 [lptG] + IALB_0789 [lptF] (relation type not given).
- Heme is linked to the complex of IALB_3081 [ccmA] + ccmB + ccmC (relation type not given).
- Maltose/Maltodextrin is linked to IALB_1191 [msmX] (relation type not given).
- Galactose oligosaccharide/Cyclomaltodextrin/Maltodextrin is linked to IALB_1191 [msmX] (relation type not given).
- Melibiose/Raffinose/Isomaltotriose is linked to IALB_1191 [msmX] (relation type not given).
- Mannitol/D-Sorbitol is linked to IALB_1191 [msmX] (relation type not given).
- Sucrose/Maltose/alpha,alpha-Trehalose is linked to IALB_1191 [msmX] (relation type not given).
- Cellobiose is linked to IALB_1191 [msmX] (relation type not given).
- alpha-1,5-L-Arabinobiose/alpha-1,5-L-Arabinotriose/alpha-1,5-L-Arabinotetraose is linked to IALB_1191 [msmX] (relation type not given).
- Chitobiose is linked to IALB_1191 [msmX] (relation type not given).
- Phospholipid is linked to the complex of IALB_0633 [mlaF]/IALB_2991 [mlaF] + IALB_0491 [mlaE]/IALB_0632 [mlaE] + IALB_0634 [mlaD]/IALB_1551 [mlaD] (relation type not given).
- D-Glucose/D-Mannose is linked to IALB_1191 [msmX] (relation type not given).
- Zinc cation is linked to the complex of znuC + znuB + znuA (relation type not given).

## Genes
- IALB_1191: ABC-type sugar transport system ATPase subunit [K10112; EC 7.5.2.-]
- IALB_0634: Putative ABC transport system substrate-binding protein [K02067]
- IALB_1551: Putative ABC transport system substrate-binding protein [K02067]
- IALB_0491: Putative ABC transport system permease protein [K02066]
- IALB_0632: Putative ABC transport system permease protein [K02066]
- IALB_0633: Putative ABC transport system ATP-binding protein [K02065]
- IALB_2991: Putative ABC transport system ATP-binding protein [K02065]
- pstS (IALB_1512): ABC-type phosphate transport system periplasmic component [K02040]
- pstS (IALB_1902): Phosphate transport system substrate-binding protein [K02040]
- pstC (IALB_1901): Phosphate transport system permease protein [K02037]
- pstA (IALB_1900): Phosphate transport system permease protein [K02038]
- pstB (IALB_1899): Phosphate transport system ATP-binding protein [K02036; EC 7.3.2.1]
- znuA (IALB_2775): Zinc transport system substrate-binding protein [K09815]
- znuB (IALB_2773): Zinc transport system permease protein [K09816]
- znuC (IALB_2774): Zinc transport system ATP-binding protein [K09817; EC 7.2.2.20]
- IALB_1506: Lipoprotein-releasing system permease protein [K09808]
- IALB_1507: Lipoprotein-releasing system permease protein [K09808]
- IALB_1505: Lipoprotein-releasing system ATP-binding protein [K09810; EC 7.6.2.-]
- ccmC (IALB_3083): ABC-type cytochrome c biogenesis transport system permease component C [K02195]
- ccmB (IALB_3082): ABC-type cytochrome c biogenesis transport system permease component B [K02194]
- IALB_3081: ABC-type multidrug transport system ATPase component [K02193; EC 7.6.2.5]
- IALB_0789: Putative permease [K07091]
- IALB_0788: Putative permease [K11720]
- lptB (IALB_1891): ABC-type transport system ATPase component [K06861; EC 7.5.2.5]
- nosY (IALB_0855): Nitrous oxide metabolic protein NosY [K19341]
- IALB_0853: ABC-type transport system ATPase component [K19340]
- ftsX (IALB_2087): Cell division protein [K09811]
- ftsE (IALB_1611): Cell division transport system ATP-binding protein [K09812]
- IALB_0362: ABC-type multidrug transport system protein [K11085; EC 7.5.2.6]
- IALB_2639: ABC-type multidrug transport system component [K18889]
- IALB_2638: ABC-type multidrug transport system component [K18890]
- IALB_1103: Subfamily C ATP-binding cassette [K16012]
- IALB_1102: Subfamily C ATP-binding cassette [K16013]
